N(7)-methylguanine-tRNA biosynthesis in Chryseobacterium fistulae

Class: tRNA modification. Proteins placed by automatic annotation (unreviewed entries).

Member: tRNA (guanine(46)-N(7))-methyltransferase (EC 2.1.1.33). Genes: trmB (CHRY9393_02379, A0A6N4XXX7)
  guanosine(46) in tRNA + S-adenosyl-L-methionine = N(7)-methylguanosine(46) in tRNA + S-adenosyl-L-homocysteine [RHEA:42708]
